UMP biosynthesis via de novo pathway in Burkholderia mallei ATCC 23344

Class: Pyrimidine metabolism. Proteins placed by automatic annotation (unreviewed entries).

Sub-pathway: (S)-dihydroorotate from bicarbonate
Step 1 of 3: carbamoyl-phosphate synthase (glutamine-hydrolyzing) (EC 6.3.5.5); glutaminase (EC 3.5.1.2). Genes: carA (BMA0770, A0A0H2WJ49)
  hydrogencarbonate + L-glutamine + 2 ATP + H2O = carbamoyl phosphate + L-glutamate + 2 ADP + phosphate + 2 H(+) [RHEA:18633]
  L-glutamine + H2O = L-glutamate + NH4(+) [RHEA:15889]
Step 1 of 3: carbamoyl-phosphate synthase (glutamine-hydrolyzing) (EC 6.3.5.5); carbamoyl-phosphate synthase (ammonia) (EC 6.3.4.16). Genes: carB (BMA0772, A0A0H2WJY7)
  hydrogencarbonate + L-glutamine + 2 ATP + H2O = carbamoyl phosphate + L-glutamate + 2 ADP + phosphate + 2 H(+) [RHEA:18633]
  hydrogencarbonate + NH4(+) + 2 ATP = carbamoyl phosphate + 2 ADP + phosphate + 2 H(+) [RHEA:18029]
Step 3 of 3: dihydroorotase (EC 3.5.2.3). Genes: pyrC (BMA2422, A0A0H2WJJ9)
  (S)-dihydroorotate + H2O = N-carbamoyl-L-aspartate + H(+) [RHEA:24296]

Sub-pathway: UMP from orotate
Step 1 of 2: orotate phosphoribosyltransferase (EC 2.4.2.10). Genes: pyrE (BMA2587, A0A0H2WHF3)
  orotidine 5'-phosphate + diphosphate = orotate + 5-phospho-alpha-D-ribose 1-diphosphate [RHEA:10380]
Step 2 of 2: orotidine-5'-phosphate decarboxylase (EC 4.1.1.23). Genes: pyrF (BMA2481, A0A0H2WK37)
  orotidine 5'-phosphate + H(+) = UMP + CO2 [RHEA:11596]
